# Pentose and glucuronate interconversions - Flavobacterium anhuiense
KEGG pathway fjg00040
Organism: Flavobacterium anhuiense (Prokaryotes > Bacteria > Bacteroidota > Flavobacterium)
The steps and any description are KEGG's general ones. This genome's genes are matched to them by orthology.
Class: Metabolism > Carbohydrate metabolism

Galacturonate degradation, bacteria, galacturonate => pyruvate + glyceraldehyde-3P (module M00631, complete in this genome)
Step 1: D-Galacturonate <=> D-Tagaturonate (R01983, EC 5.3.1.12). Catalysed by glucuronate isomerase: uxaC (BB050_03222).
Step 2: D-Tagaturonate => D-Altronate. D-Altronate + NAD+ <=> D-Tagaturonate + NADH + H+ (R02555, EC 1.1.1.58). Catalysed by tagaturonate reductase: uxaB (BB050_03225).
Step 3: D-Altronate => 2-Dehydro-3-deoxy-D-gluconate. D-Altronate <=> 2-Dehydro-3-deoxy-D-gluconate + H2O (R01540, EC 4.2.1.7). Catalysed by altronate hydrolase: uxaA_1 (BB050_01494), uxaA_2 (BB050_03226).
Step 4: 2-Dehydro-3-deoxy-D-gluconate <=> 2-Dehydro-3-deoxy-6-phospho-D-gluconate. ATP + 2-Dehydro-3-deoxy-D-gluconate <=> ADP + 2-Dehydro-3-deoxy-6-phospho-D-gluconate (R01541, EC 2.7.1.45). Catalysed by 2-dehydro-3-deoxygluconokinase: kdgK (BB050_03223).
Step 5: 2-Dehydro-3-deoxy-6-phospho-D-gluconate <=> Pyruvate + D-Glyceraldehyde 3-phosphate. 2-Dehydro-3-deoxy-6-phospho-D-gluconate <=> D-Glyceraldehyde 3-phosphate + Pyruvate (R05605, EC 4.1.2.14). Catalysed by 2-dehydro-3-deoxyphosphogluconate aldolase / (4S)-4-hydroxy-2-oxoglutarate aldolase: kdgA_1 (BB050_03224), kdgA_2 (BB050_03278).

Further reactions
- UDP-glucose <=> UDP-glucuronate. UDP-glucose + H2O + 2 NAD+ <=> UDP-glucuronate + 2 NADH + 2 H+ (R00286, EC 1.1.1.22). Catalysed by UDPglucose 6-dehydrogenase: tuaD (BB050_02159).
- beta-D-Glucuronoside => D-Glucuronate. H2O + beta-D-Glucuronoside <=> D-Glucuronate + Alcohol (R01478, EC 3.2.1.31). Catalysed by beta-glucuronidase: uidA_1 (BB050_02352), uidA_2 (BB050_03269).
- D-Xylulose <=> D-Xylulose 5-phosphate. ATP + D-Xylulose <=> ADP + D-Xylulose 5-phosphate (R01639, EC 2.7.1.17). Catalysed by xylulokinase: xylB (BB050_00598).
- Pectin => Pectate. Pectin + n H2O <=> n Methanol + Pectate (R02362, EC 3.1.1.11). Catalysed by pectinesterase: pemA_1 (BB050_03237), pemA_2 (BB050_03334).
- D-Glucuronate <=> D-Fructuronate (R01482, EC 5.3.1.12). Catalysed by glucuronate isomerase: uxaC.
- D-Mannonate <=> 2-Dehydro-3-deoxy-D-gluconate. D-Mannonate <=> 2-Dehydro-3-deoxy-D-gluconate + H2O (R05606, EC 4.2.1.8). Catalysed by mannonate dehydratase: uxuA_1 (BB050_00603), uxuA_2 (BB050_03276).
- L-Xylulose <=> L-Lyxose (R01906, EC 5.3.1.-). Catalysed by L-rhamnose isomerase / sugar isomerase: BB050_03247.
- 2,5-Dioxopentanoate => 2-Oxoglutarate. 2,5-Dioxopentanoate + NADP+ + H2O <=> 2-Oxoglutarate + NADPH + H+ (R00264, EC 1.2.1.26). Catalysed by 2,5-dioxopentanoate dehydrogenase: BB050_03532.
- D-Xylose <=> D-Xylulose (R01432, EC 5.3.1.5). Catalysed by xylose isomerase: xylA (BB050_00597).
- Pectate => 4-(4-Deoxy-alpha-D-gluc-4-enuronosyl)-D-galacturonate. Pectate <=> 4-(4-Deoxy-alpha-D-gluc-4-enuronosyl)-D-galacturonate + Pectate (R02361, EC 4.2.2.2). Catalysed by pectate lyase: pelE (BB050_00082), pelA (BB050_04246).
- 5-Dehydro-4-deoxy-D-glucuronate <=> (4S)-4,6-Dihydroxy-2,5-dioxohexanoate (R04383, EC 5.3.1.17). Catalysed by 4-deoxy-L-threo-5-hexosulose-uronate ketol-isomerase: kduI (BB050_03220).
- 4-Deoxy-L-threo-hex-4-enopyranuronate <=> 5-Dehydro-4-deoxy-D-glucuronate (R13196, EC 4.2.99.25). Catalysed by unsaturated pyranuronate lyase: BB050_00455.
- D-Ribulose 5-phosphate <=> D-Xylulose 5-phosphate (R01529, EC 5.1.3.1). Catalysed by ribulose-phosphate 3-epimerase: rpe (BB050_01183).
- D-Ribulose <=> D-Ribulose 5-phosphate. ATP + D-Ribulose <=> ADP + D-Ribulose 5-phosphate (R01526, EC 2.7.1.16). Catalysed by L-ribulokinase: araB (BB050_01484).
- L-Arabinose <=> L-Ribulose (R01761, EC 5.3.1.4). Catalysed by L-arabinose isomerase: araA (BB050_01482).
- L-Ribulose <=> L-Ribulose 5-phosphate. ATP + L-Ribulose <=> ADP + L-Ribulose 5-phosphate (R02439, EC 2.7.1.16). Catalysed by L-ribulokinase: araB.
- L-Ribulose 5-phosphate <=> D-Xylulose 5-phosphate (R05850, EC 5.1.3.4). Catalysed by L-ribulose-5-phosphate 4-epimerase: araD (BB050_01483).

Modules complete in this genome
- Galacturonate degradation, bacteria, galacturonate => pyruvate + glyceraldehyde-3P (M00631)
